L-valine biosynthesis in Helicobacter mehlei

Class: Amino-acid biosynthesis. Proteins placed by automatic annotation (unreviewed entries).

Sub-pathway: L-valine from pyruvate
Step 2 of 4: ketol-acid reductoisomerase (NADP(+)) (EC 1.1.1.86); ketol-acid reductoisomerase [NAD(P)(+)] (EC 1.1.1.383). Genes: ilvC (FNE76_01865, A0A553V200)
  (2R)-2,3-dihydroxy-3-methylbutanoate + NADP(+) = (2S)-2-acetolactate + NADPH + H(+) [RHEA:22068]
  (2R,3R)-2,3-dihydroxy-3-methylpentanoate + NADP(+) = (S)-2-ethyl-2-hydroxy-3-oxobutanoate + NADPH + H(+) [RHEA:13493]
Step 4 of 4: branched-chain-amino-acid transaminase (EC 2.6.1.42). Genes: ilvE (FNE76_02945, A0A553UZS6)
  L-leucine + 2-oxoglutarate = 4-methyl-2-oxopentanoate + L-glutamate [RHEA:18321]
  L-valine + 2-oxoglutarate = 3-methyl-2-oxobutanoate + L-glutamate [RHEA:24813]
  L-isoleucine + 2-oxoglutarate = (S)-3-methyl-2-oxopentanoate + L-glutamate [RHEA:24801]
Step 4 of 4: branched-chain-amino-acid transaminase (EC 2.6.1.42). Genes: FNE76_02610 (A0A553V0M9)
  L-valine + 2-oxoglutarate = 3-methyl-2-oxobutanoate + L-glutamate [RHEA:24813]
  L-leucine + 2-oxoglutarate = 4-methyl-2-oxopentanoate + L-glutamate [RHEA:18321]
  L-isoleucine + 2-oxoglutarate = (S)-3-methyl-2-oxopentanoate + L-glutamate [RHEA:24801]
